# GALNT4
Organism: Homo sapiens
Evidence: text mining, prediction, high-throughput screens or automatic expansion of pathway diagrams; not curated as such by hand
Identifier: Q8N4A0
Protein name: Polypeptide N-acetylgalactosaminyltransferase 4

Text-mined or predicted regulation:
1. Transcription factors without a cited paper, each regulates transcription of GALNT4: FOXA1 [PAZAR, DoRothEA confidence D]